# Pathways of neurodegeneration - multiple diseases - Chionomys nivalis (European snow vole)
KEGG pathway cnl05022
Organism: Chionomys nivalis (European snow vole) (Eukaryotes > Animals > Mammals > Rodents)
The steps and any description are KEGG's general ones. This genome's genes are matched to them by orthology.
Only part of this genome's gene assignments is listed here.
Class: Human Diseases > Neurodegenerative disease

Neurodegeneration is generally defined as progressive, irreversible loss of neurons, which may affect either the peripheral or central nervous system (CNS). Neurodegenerative diseases (NDs) include highly debilitating illnesses, such as Alzheimer (AD), Parkinson disease (PD), amyotrophic lateral sclerosis, Huntington disease, spinocerebellar ataxias, and prion diseases (PrD). The hallmark event, which is thought to be at the root of these diseases, is the progressive accumulation of misfolded protein aggregates. Major basic processes include abnormal protein dynamics due to deficiency of the ubiquitin-proteosome-autophagy system, oxidative stress and free radical formation, endoplasmic reticulum stress, mitochondrial dysfunction and (secondary) disruptions of axonal transport.

Interactions and regulation (reference wiring, genes placed by orthology):
Protein binds Rps27a group (Rps27a, Ubc, Ubb, 130885988 [RP-S27Ae], 130872891 [UBB_C]).
Prnp inhibits the complex of Psma6 group (Psma6, Psma2, Psma4, Psma7, Psma8, Psma5, Psma1, Psma3, Psmb6, Psmb7, Psmb3, Psmb2, Psmb5, Psmb1, Psmb4, 130880020 [PSMA4], 130887071 [PSMA5], 130874790 [PSMA1], 130889533 [PSMA3], 130884066 [PSMB3], 130880297 [PSMB1]) + Psmc2 group (Psmc2, Psmc1, Psmc6, Psmc3, Psmd2, Psmd1, Psmd3, Psmd12, Psmd11, Psmd6, Psmd7, Psmd13, Psmd4, Psmd14, Psmd8, Adrm1, Sem1, 130887920 [PSMC1], 130871636 [PSMD7]).
130878234 [SOD1] inhibits the complex of Psma6 group + Psmc2 group.
Snca inhibits the complex of Psma6 group + Psmc2 group.
Amyloid beta protein 40/Amyloid beta protein 42 inhibits the complex of Psma6 group + Psmc2 group.
Htt inhibits the complex of Psma6 group + Psmc2 group.
Tardbp indirectly activates Psma6 group.
Amyloid beta protein 40/Amyloid beta protein 42 activates Chrm1/Chrm3/Chrm5 and Grin1 group (Grin1, Grin2a, Grin2c, Grin2d).
Amyloid beta protein 40/Amyloid beta protein 42 indirectly activates Grm5.
Chrm1/Chrm3/Chrm5 activates 130879335 [GNAQ].
130879335 [GNAQ] activates Plcb3 group (Plcb3, Plcb4, Plcb1, Plcb2, Plcg1).
Plcb3 group activates Diacylglycerol and D-myo-Inositol 1,4,5-trisphosphate.
Diacylglycerol activates Prkca/Prkcb/Prkcg.
D-myo-Inositol 1,4,5-trisphosphate activates Itpr1/Itpr2.
Grm5 activates 130879335 [GNAQ].
Acetylcholine activates Chrm1/Chrm3/Chrm5.
Ube2l3 binds Rps27a group.
Prnp indirectly activates Grin1 group.
Psen1/Psen2 activates Itpr1/Itpr2 and Ryr1/Ryr2/Ryr3.
Vapb inhibits Atf6.
Atf6 induces expression of Ddit3, Hspa5 and Xbp1.
Uba1 binds Rps27a group.
L-Glutamate activates Grm5, Grin1 group and Gria1 group (Gria1, Gria2, Gria3, Gria4).
Pdyn activates Grin1 group.
Htt has lost its interaction with Dlg4.
Dlg4 activates Grin1 group.
Prkn activates Plcb3 group.
Htt activates Itpr1/Itpr2.
Atxn2/Atxn2l/Atxn3 activates Itpr1/Itpr2.
Calcium cation activates 130873132 [CALM].
130873132 [CALM] activates Ppp3cb group (Ppp3cb, Ppp3cc, Ppp3ca, Ppp3r1, Ppp3r2).
Ppp3cb group activates Bad by dephosphorylation.
Bad indirectly activates 130879326 [CYC].
130879326 [CYC] activates Casp9.
Casp9 activates Casp3.
130878234 [SOD1] inhibits Hspa5.
Hspa5 inhibits Atf6, Ern1 and Eif2ak3.
Ern1 activates Xbp1 and Traf2.
Traf2 activates Map3k5.
Map3k5 activates Map2k7.
Map2k7 activates Mapk8/Mapk10/Mapk9 by phosphorylation.
Xbp1 induces expression of Ddit3.
Eif2ak3 activates Eif2s1.
Eif2s1 activates Atf4.
Atf4 induces expression of Ddit3.
Snca inhibits Hspa5.
Amyloid beta protein 40/Amyloid beta protein 42 activates Cacna1b group (Cacna1b, Cacna1c, Cacna1d, Cacna1f, Cacna1s) and Chrna7.
Prnp inhibits Cacna1b group.
Htt inhibits Stx1a.
Stx1a inhibits Cacna1b group.
Prnp inhibits Hspa5.
Htt activates Map3k10.
Map3k10 activates Map2k7 by phosphorylation.
Rotenone inhibits Ndufv1 group (Ndufv1, Ndufv2, Ndufv3, Ndufa1, Ndufa2, Ndufa6, Ndufa8, Ndufa9, Ndufa10, Ndufab1, Ndufa12, Ndufa13, Ndufb2, Ndufb3, Ndufb5, Ndufb7, Ndufb8, Ndufb9, Ndufb10, Ndufb11, Ndufs1, Ndufs2, Ndufs3, Ndufs4, Ndufs6, Ndufs8, Ndufc1, 130875046 [NDUFA1], 130866605 [NDUFA5], 130867437 [NDUFA10], 130867618 [NDUFB5], 130885142 [NDUFB10], 130867940 [NDUFS8]).
1-Methyl-4-phenylpyridinium inhibits Ndufv1 group.
Pink1 inhibits Ndufv1 group.
Snca inhibits Ndufv1 group.
Fadd activates Casp8.
Casp8 activates Bid.
Bid activates Bax and Bak1.
Tardbp inhibits Ndufv1 group.
Lrrk2 indirectly activates 130879326 [CYC].
Htt has lost its interaction with Casp8.
Casp8 activates Casp3.
Maneb inhibits 130888576 [CYC1] group (130888576 [CYC1], 130873895 [QCR1], 130880447 [QCR2], 130883686 [QCR6], 130877804 [QCR8], 130875523 [QCR9]).
130878234 [SOD1] inhibits Vdac1 and Tomm40/Tomm40l.
130878234 [SOD1] indirectly activates Superoxide/Hydrogen peroxide.
Htt inhibits Sdha group (Sdha, Sdhb, Sdhc, Sdhd) and 130888576 [CYC1] group.
Bcl2 inhibits Vdac1.
Htra2 inhibits 130879326 [CYC].
Apaf1 activates Casp9.
Pink1 has lost its interaction with Prkn.
Prkn has lost its interaction with Mfn1/Mfn2.
Amyloid beta protein 40/Amyloid beta protein 42 activates Ppid.
Amyloid beta protein 40/Amyloid beta protein 42 inhibits Hsd17b10.
Hsd17b10 activates Vdac1 group (Vdac1, Ppif, Vdac2, Vdac3, 130876349 [SLC25A4S]).
Vdac1 group indirectly activates 130879326 [CYC].
Ppid activates Vdac1 group.
Park7 has lost its interaction with Bcl2l1.
Bcl2l1 has lost its interaction with Bax.
Bax indirectly activates 130879326 [CYC].
Prkn has lost its interaction with Bax.
Tnf activates Tnfrsf1b.
Tnfrsf1b activates Daxx.
Daxx activates Map3k5.
Map3k5 activates Map2k3 and Map2k6 by phosphorylation.
Map2k3 activates Mapk12 group (Mapk12, Mapk11, Mapk14, Mapk13) by phosphorylation.
Map2k6 activates Mapk12 group by phosphorylation.
Optn has lost its interaction with Map1lc3b group (Map1lc3b, Map1lc3a, 130872733 [MAP1LC], 130879334 [MAP1LC]).
Nefl inhibits Kif5c group (Kif5c, Kif5a, Kif5b, Klc3, Klc2, Klc1, Klc4).
The complex of Tbk1 + Tank activates Smcr8 by phosphorylation.
The complex of Tbk1 + Tank has lost its interaction with Sqstm1.
Sqstm1 has lost its interaction with Map1lc3b group.
Rab1a/130873061 [RAB1A] has lost its interaction with C9orf72.
C9orf72 has lost its interaction with the complex of Ulk1/Ulk2 + Atg13 + Atg101.
The complex of Ulk1/Ulk2 + Atg13 + Atg101 activates the complex of Becn1 + Pik3r4 by phosphorylation.
Htt inhibits Becn1.
Atxn3 has lost its interaction with Becn1.
Als2 has lost its interaction with Rab5a/130875798 [RAB5A].
Als2 binds Rac1.
Psen1 activates Gsk3b.
Gsk3b inhibits Kif5c group by phosphorylation.
Nefm inhibits Kif5c group.
Nefh inhibits Kif5c group.
Mtor inhibits Ulk1/Ulk2.
Atg101 activates Rb1cc1 by phosphorylation.
The complex of Becn1 + Pik3r4 + Nrbf2 + Pik3c3 + Atg14 activates 1-Phosphatidyl-1D-myo-inositol 3-phosphate.
1-Phosphatidyl-1D-myo-inositol 3-phosphate activates Wipi2/Wipi1/130883416 [WIPI1_2] and Zfyve1.
Atg2a/Atg2b binds Wipi2/Wipi1/130883416 [WIPI1_2].
Calcium cation activates Ppp3cb group and Capn2.
Capn2 activates Cdk5r1.
Ppp3cb group activates Gsk3b.
Gsk3b activates Mapt by phosphorylation.
Mapt inhibits Tuba1a/130886734 [TUBA] and Tubb3 group (Tubb3, Tubb4b, Tubb4a, Tubb1, Tubb2a, Tubb6, Tubb, 130869618 [TUBB], 130885652 [TUBB]).
130873132 [CALM] activates Camk2b group (Camk2b, Camk2g, Camk2a, Camk2d).
Camk2b group activates Mapt by phosphorylation.
Cdk5r1 activates Mapt by phosphorylation.
Prnp activates Gsk3b and Csnk2b.
Csnk2b inhibits Kif5c group by phosphorylation.
Htt activates Mapk8/Mapk10/Mapk9.
Mapk8/Mapk10/Mapk9 inhibits Kif5c group by phosphorylation.
Fzd1 group (Fzd1, Fzd7, Fzd2, Fzd3, Fzd4, Fzd8, Fzd5, Fzd6, Fzd9, Fzd10) activates Dvl3/Dvl2/Dvl1.
Dvl3/Dvl2/Dvl1 inhibits Gsk3b.
Gsk3b inhibits Ctnnb1 by phosphorylation.
Cdk5 activates Mapt by phosphorylation.
130878234 [SOD1] inhibits Dnah7 group (Dnah7, Dnah10, Dnah6, Dnah1, Dnah14, Dnah12, Dnah9, Dnah17, Dnah2, Dnah3, Dnah11, Dnah5, Dnah8, Dnai1, Dnai2, Dnal1, Dnal4).
Amyloid beta protein 40/Amyloid beta protein 42 activates Ager.
Amyloid beta protein 40/Amyloid beta protein 42 indirectly activates Dkk4/Dkk1/Dkk2.
Dkk4/Dkk1/Dkk2 inhibits Wnt1 group (Wnt1, Wnt2, Wnt2b, Wnt4, Wnt5a, Wnt5b, Wnt6, Wnt7b, Wnt7a, Wnt10a, Wnt10b, Wnt11, Wnt16).
Wnt1 group activates the complex of Lrp6/Lrp5 + Fzd1 group.
Ager activates Hras/Kras/Nras and Nox1/Cybb/Nox4.
Nox1/Cybb/Nox4 activates Superoxide.
Superoxide activates Rela/Nfkb1.
Rela/Nfkb1 induces expression of Nos2, Ptgs2, Tnf, Il6, Il1b and Csf1.
Hras/Kras/Nras activates Araf/Braf/Raf1.
Araf/Braf/Raf1 activates Map2k1 by phosphorylation.
Map2k1 activates Mapk1/Mapk3 by phosphorylation.
[Protein]-N(epsilon)-(carboxymethyl)lysine/[Protein]-N(epsilon)-(carboxyethyl)lysine/[Protein]-pyrraline activates Ager.

Genes:
Wnt2 (130877560): wingless-type MMTV integration site family, member 2 [K00182]
Wnt2b (130889419): wingless-type MMTV integration site family, member 2 [K00182]
Sdha (130887599): succinate dehydrogenase (ubiquinone) flavoprotein subunit [K00234; EC 1.3.5.1]
Sdhb (130884155): succinate dehydrogenase (ubiquinone) iron-sulfur subunit [K00235; EC 1.3.5.1]
Sdhc (130874567): succinate dehydrogenase (ubiquinone) cytochrome b560 subunit [K00236]
Sdhd (130872583): succinate dehydrogenase (ubiquinone) membrane anchor subunit [K00237]
Wnt4 (130884444): wingless-type MMTV integration site family, member 4 [K00408]
130888576: ubiquinol-cytochrome c reductase cytochrome c1 subunit [K00413]
130873895: ubiquinol-cytochrome c reductase core subunit 1 [K00414]
130880447: ubiquinol-cytochrome c reductase core subunit 2 [K00415]
130883686: ubiquinol-cytochrome c reductase subunit 6 [K00416]
130877804: cytochrome b-c1 complex subunit 8 [K00418]
130875523: ubiquinol-cytochrome c reductase subunit 9 [K00419]
Gpx1 (130873229): glutathione peroxidase [K00432; EC 1.11.1.9]
Gpx3 (130876713): glutathione peroxidase [K00432; EC 1.11.1.9]
Gpx2 (130882857): glutathione peroxidase [K00432; EC 1.11.1.9]
Gpx7 (130883835): glutathione peroxidase [K00432; EC 1.11.1.9]
Gpx5 (130886007): glutathione peroxidase [K00432; EC 1.11.1.9]
Gpx6 (130886024): glutathione peroxidase [K00432; EC 1.11.1.9]
Gpx8 (130887407): glutathione peroxidase [K00432; EC 1.11.1.9]
Wnt5a (130874800): wingless-type MMTV integration site family, member 5 [K00444]
Wnt5b (130881966): wingless-type MMTV integration site family, member 5 [K00444]
Wnt6 (130865020): wingless-type MMTV integration site family, member 6 [K00445]
Wnt7b (130888678): wingless-type MMTV integration site family, member 7 [K00572]
Wnt7a (130889282): wingless-type MMTV integration site family, member 7 [K00572]
Pik3c3 (130886782): phosphatidylinositol 3-kinase [K00914; EC 2.7.1.137]
Plcg1 (130881242): phosphatidylinositol phospholipase C, gamma-1 [K01116; EC 3.1.4.11]
Wnt10a (130870135): wingless-type MMTV integration site family, member 10 [K01357]
Wnt10b (130888752): wingless-type MMTV integration site family, member 10 [K01357]
Wnt11 (130865277): wingless-type MMTV integration site family, member 11 [K01384]
Wnt16 (130886259): wingless-type MMTV integration site family, member 16 [K01558]
Apaf1 (130866557): apoptotic protease-activating factor [K02084]
Apc2 (130875662): adenomatosis polyposis coli protein [K02085]
Apc (130886816): adenomatosis polyposis coli protein [K02085]
Cdk5 (130885934): cyclin-dependent kinase 5 [K02090; EC 2.7.11.22]
Ctnnb1 (130873966): catenin beta 1 [K02105]
130881762: F-type H+-transporting ATPase subunit b [K02127]
Atp5pb (130889769): F-type H+-transporting ATPase subunit b [K02127]
130863544: ATP synthase F(0) complex subunit C1, mitochondrial-like [K02128]
130861895: F-type H+-transporting ATPase subunit alpha [K02132]
Atp5f1a (130886871): F-type H+-transporting ATPase subunit alpha [K02132]
Atp5f1b (130866556): F-type H+-transporting ATPase subunit beta [K02133; EC 7.1.2.2]
Atp5f1d (130875375): F-type H+-transporting ATPase subunit delta [K02134]
130869511: F-type H+-transporting ATPase subunit epsilon [K02135]
Atp5f1e (130881767): F-type H+-transporting ATPase subunit epsilon [K02135]
130885900: F-type H+-transporting ATPase subunit gamma [K02136]
Atp5po (130872278): F-type H+-transporting ATPase subunit O [K02137]
Atp5pd (130877945): F-type H+-transporting ATPase subunit d [K02138]
Axin1 (130878159): axin 1 [K02157]
Bad (130879614): Bcl-2-antagonist of cell death [K02158]
Bax (130868963): apoptosis regulator BAX [K02159]
Bcl2 (130874323): apoptosis regulator Bcl-2 [K02161]
Dkk4 (130863258): dickkopf 1/2/4 [K02165]
Dkk1 (130880689): dickkopf 1/2/4 [K02165]
Dkk2 (130889680): dickkopf 1/2/4 [K02165]
130873132: calmodulin-1-like [K02183]
Casp3 (130863228): caspase 3 [K02187; EC 3.4.22.56]
Fzd2 (130878725): frizzled 2 [K02235]
Daxx (130862440): death-associated protein 6 [K02308]
Fzd3 (130884651): frizzled 3 [K02329]
Dvl3 (130871484): segment polarity protein dishevelled [K02353]
Dvl2 (130876988): segment polarity protein dishevelled [K02353]
Dvl1 (130883348): segment polarity protein dishevelled [K02353]
Fzd4 (130865300): frizzled 4 [K02354]
Fadd (130880741): FAS-associated death domain protein [K02373]
Fzd8 (130863771): frizzled 5/8 [K02375]
Fzd5 (130870092): frizzled 5/8 [K02375]
Fzd6 (130889110): frizzled 6 [K02376]
Fzd1 (130867061): frizzled 1/7 [K02432]
Fzd7 (130867076): frizzled 1/7 [K02432]
Nfkb1 (130889425): nuclear factor NF-kappa-B p105 subunit [K02580]
Prkca (130876971): classical protein kinase C alpha type [K02677; EC 2.7.11.13]
130874790: 20S proteasome subunit alpha 6 [K02725; EC 3.4.25.1]
Psma1 (130879492): 20S proteasome subunit alpha 6 [K02725; EC 3.4.25.1]
Psma2 (130885744): 20S proteasome subunit alpha 2 [K02726; EC 3.4.25.1]
Psma3 (130883109): 20S proteasome subunit alpha 7 [K02727; EC 3.4.25.1]
130889533: 20S proteasome subunit alpha 7 [K02727; EC 3.4.25.1]
Psma4 (130873668): 20S proteasome subunit alpha 3 [K02728; EC 3.4.25.1]
130880020: 20S proteasome subunit alpha 3 [K02728; EC 3.4.25.1]
130887071: 20S proteasome subunit alpha 5 [K02729; EC 3.4.25.1]
Psma5 (130889872): 20S proteasome subunit alpha 5 [K02729; EC 3.4.25.1]
Psma6 (130882517): 20S proteasome subunit alpha 1 [K02730; EC 3.4.25.1]
Psma7 (130881143): 20S proteasome subunit alpha 4 [K02731; EC 3.4.25.1]
Psma8 (130886909): 20S proteasome subunit alpha 4 [K02731; EC 3.4.25.1]
Psmb1 (130869960): 20S proteasome subunit beta 6 [K02732; EC 3.4.25.1]
130880297: 20S proteasome subunit beta 6 [K02732; EC 3.4.25.1]
Psmb2 (130883730): 20S proteasome subunit beta 4 [K02734; EC 3.4.25.1]
Psmb3 (130877888): proteasome subunit beta type-3 [K02735; EC 3.4.25.1]
130884066: proteasome subunit beta type-3-like [K02735; EC 3.4.25.1]
Psmb4 (130889716): 20S proteasome subunit beta 7 [K02736; EC 3.4.25.1]
Psmb5 (130884889): 20S proteasome subunit beta 5 [K02737; EC 3.4.25.1]
Psmb6 (130877849): 20S proteasome subunit beta 1 [K02738; EC 3.4.25.1]
Psmb7 (130864448): 20S proteasome subunit beta 2 [K02739; EC 3.4.25.1]
Hras (130879458): GTPase HRas [K02833]
Fzd9 (130871554): frizzled 9/10 [K02842]
Fzd10 (130871682): frizzled 9/10 [K02842]
Rps27a (130875698): ubiquitin-small subunit ribosomal protein S27Ae [K02977]
130885988: ubiquitin-small subunit ribosomal protein S27Ae [K02977]
Psmd2 (130871147): 26S proteasome regulatory subunit N1 [K03028]
Psmd4 (130889308): 26S proteasome regulatory subunit N10 [K03029]
Psmd14 (130864689): 26S proteasome regulatory subunit N11 [K03030]
Psmd8 (130869602): 26S proteasome regulatory subunit N12 [K03031]
Psmd1 (130869977): 26S proteasome regulatory subunit N2 [K03032]
Psmd3 (130878138): 26S proteasome regulatory subunit N3 [K03033]
Psmd12 (130877872): 26S proteasome regulatory subunit N5 [K03035]
Psmd11 (130877883): 26S proteasome regulatory subunit N6 [K03036]
Psmd6 (130875214): 26S proteasome regulatory subunit N7 [K03037]
Psmd7 (130863964): 26S proteasome regulatory subunit N8 [K03038]
130871636: 26S proteasome regulatory subunit N8 [K03038]
Psmd13 (130880186): 26S proteasome regulatory subunit N9 [K03039]
Psmc2 (130867054): 26S proteasome regulatory subunit T1 [K03061]
Psmc1 (130882972): 26S proteasome regulatory subunit T2 [K03062]
130887920: 26S proteasome regulatory subunit T2 [K03062]
Psmc6 (130885321): 26S proteasome regulatory subunit T4 [K03064]
Psmc3 (130881306): 26S proteasome regulatory subunit T5 [K03065]
Lrp6 (130870161): low density lipoprotein receptor-related protein 5/6 [K03068]
Lrp5 (130879779): low density lipoprotein receptor-related protein 5/6 [K03068]
Gsk3b (130871057): glycogen synthase kinase 3 beta [K03083; EC 2.7.11.26]
Frat2 (130879625): frequently rearranged in advanced T-cell lymphomas 2 [K03096]
Csnk2b (130862174): casein kinase II subunit beta [K03115]
Tnf (130862300): tumor necrosis factor superfamily, member 2 [K03156]
Traf2 (130864554): TNF receptor-associated factor 2 [K03173; EC 2.3.2.27]
Uba1 (130867474): ubiquitin-activating enzyme E1 [K03178; EC 6.2.1.45]
Wnt1 (130889117): wingless-type MMTV integration site family, member 1 [K03209]
Eif2s1 (130882343): translation initiation factor 2 subunit 1 [K03237]
Cat (130881267): catalase [K03781; EC 1.11.1.6]
Capn2 (130875166): calpain-2 [K03853; EC 3.4.22.53]
Ndufs1 (130866539): NADH dehydrogenase (ubiquinone) Fe-S protein 1 [K03934; EC 7.1.1.2]
Ndufs2 (130875192): NADH dehydrogenase (ubiquinone) Fe-S protein 2 [K03935; EC 7.1.1.2]
Ndufs3 (130881134): NADH dehydrogenase (ubiquinone) Fe-S protein 3 [K03936; EC 7.1.1.2]
Ndufs4 (130887432): NADH dehydrogenase (ubiquinone) Fe-S protein 4 [K03937]
Ndufs6 (130887369): NADH dehydrogenase (ubiquinone) Fe-S protein 6 [K03939]
130867940: NADH dehydrogenase (ubiquinone) Fe-S protein 8 [K03941; EC 7.1.1.2]
Ndufs8 (130879636): NADH dehydrogenase (ubiquinone) Fe-S protein 8 [K03941; EC 7.1.1.2]
Ndufv1 (130880721): NADH dehydrogenase (ubiquinone) flavoprotein 1 [K03942; EC 7.1.1.2]
Ndufv2 (130870482): NADH dehydrogenase (ubiquinone) flavoprotein 2 [K03943; EC 7.1.1.2]
Ndufv3 (130862353): NADH dehydrogenase (ubiquinone) flavoprotein 3 [K03944]
Ndufa1 (130867671): NADH dehydrogenase (ubiquinone) 1 alpha subcomplex subunit 1 [K03945]
130875046: NADH dehydrogenase (ubiquinone) 1 alpha subcomplex subunit 1 [K03945]
Ndufa2 (130886596): NADH dehydrogenase (ubiquinone) 1 alpha subcomplex subunit 2 [K03946]
130866605: NADH dehydrogenase [ubiquinone] 1 alpha subcomplex subunit 5-like [K03949]
Ndufa6 (130888378): NADH dehydrogenase (ubiquinone) 1 alpha subcomplex subunit 6 [K03950]
Ndufa8 (130864636): NADH dehydrogenase (ubiquinone) 1 alpha subcomplex subunit 8 [K03952]
Ndufa9 (130877352): NADH dehydrogenase (ubiquinone) 1 alpha subcomplex subunit 9 [K03953]
130867437: NADH dehydrogenase (ubiquinone) 1 alpha subcomplex subunit 10 [K03954]
Ndufa10 (130869413): NADH dehydrogenase (ubiquinone) 1 alpha subcomplex subunit 10 [K03954]
Ndufab1 (130880801): acyl carrier protein, mitochondrial [K03955]
Ndufb2 (130878752): NADH dehydrogenase (ubiquinone) 1 beta subcomplex subunit 2 [K03958]
Ndufb3 (130866801): NADH dehydrogenase (ubiquinone) 1 beta subcomplex subunit 3 [K03959]
Ndufb5 (130866062): NADH dehydrogenase (ubiquinone) 1 beta subcomplex subunit 5 [K03961]
130867618: NADH dehydrogenase (ubiquinone) 1 beta subcomplex subunit 5 [K03961]
Ndufb7 (130863486): NADH dehydrogenase (ubiquinone) 1 beta subcomplex subunit 7 [K03963]
Ndufb8 (130879349): NADH dehydrogenase (ubiquinone) 1 beta subcomplex subunit 8 [K03964]
Ndufb9 (130888356): NADH dehydrogenase (ubiquinone) 1 beta subcomplex subunit 9 [K03965]
Ndufb10 (130878730): NADH dehydrogenase (ubiquinone) 1 beta subcomplex subunit 10 [K03966]
130885142: NADH dehydrogenase (ubiquinone) 1 beta subcomplex subunit 10 [K03966]
Ndufc1 (130865876): NADH dehydrogenase (ubiquinone) 1 subunit C1 [K03967]
Chrm1 (130880683): muscarinic acetylcholine receptor M1 [K04129]
Chrm3 (130886199): muscarinic acetylcholine receptor M3 [K04131]
Chrm5 (130881120): muscarinic acetylcholine receptor M5 [K04133]
Gpr37 (130869295): prosaposin receptor [K04243]
Ppp3cb (130884637): serine/threonine-protein phosphatase 2B catalytic subunit [K04348; EC 3.1.3.16]
Ppp3cc (130884848): serine/threonine-protein phosphatase 2B catalytic subunit [K04348; EC 3.1.3.16]
Ppp3ca (130889384): serine/threonine-protein phosphatase 2B catalytic subunit [K04348; EC 3.1.3.16]
Bdnf (130881915): brain-derived neurotrophic factor [K04355]
Braf (130870539): B-Raf proto-oncogene serine/threonine-protein kinase [K04365; EC 2.7.11.1]
Raf1 (130886275): RAF proto-oncogene serine/threonine-protein kinase [K04366; EC 2.7.11.1]
Map2k1 (130872680): mitogen-activated protein kinase kinase 1 [K04368; EC 2.7.12.2]
Mapk1 (130870805): mitogen-activated protein kinase 1/3 [K04371; EC 2.7.11.24]
Mapk3 (130879475): mitogen-activated protein kinase 1/3 [K04371; EC 2.7.11.24]
Atf4 (130888772): cyclic AMP-dependent transcription factor ATF-4 [K04374]
Mapt (130877567): microtubule-associated protein tau [K04380]
Axin2 (130877142): axin 2 [K04385]
Faslg (130875099): tumor necrosis factor ligand superfamily member 6 [K04389]
Rac1 (130871553): Ras-related C3 botulinum toxin substrate 1 [K04392]
Casp7 (130879587): caspase 7 [K04397; EC 3.4.22.60]
Casp8 (130866911): caspase 8 [K04398; EC 3.4.22.61]
Casp9 (130884252): caspase 9 [K04399; EC 3.4.22.62]
Map3k10 (130862148): mitogen-activated protein kinase kinase kinase 10 [K04418; EC 2.7.11.25]
Map3k5 (130864650): mitogen-activated protein kinase kinase kinase 5 [K04426; EC 2.7.11.25]
Map2k7 (130871208): mitogen-activated protein kinase kinase 7 [K04431; EC 2.7.12.2]
Map2k3 (130878137): mitogen-activated protein kinase kinase 3 [K04432; EC 2.7.12.2]
Map2k6 (130877181): mitogen-activated protein kinase kinase 6 [K04433; EC 2.7.12.2]
Mapk8 (130874297): mitogen-activated protein kinase 8/9/10 (c-Jun N-terminal kinase) [K04440; EC 2.7.11.24]
Mapk10 (130875479): mitogen-activated protein kinase 8/9/10 (c-Jun N-terminal kinase) [K04440; EC 2.7.11.24]
Mapk9 (130876768): mitogen-activated protein kinase 8/9/10 (c-Jun N-terminal kinase) [K04440; EC 2.7.11.24]
Mapk12 (130888470): p38 MAP kinase [K04441; EC 2.7.11.24]
Mapk11 (130888694): p38 MAP kinase [K04441; EC 2.7.11.24]
Mapk14 (130890476): p38 MAP kinase [K04441; EC 2.7.11.24]
Mapk13 (130890636): p38 MAP kinase [K04441; EC 2.7.11.24]
Ddit3 (130866309): DNA damage-inducible transcript 3 [K04452]
Psen1 (130882420): presenilin 1 [K04505; EC 3.4.23.-]
Camk2b (130875433): calcium/calmodulin-dependent protein kinase (CaM kinase) II [K04515; EC 2.7.11.17]
Camk2g (130884638): calcium/calmodulin-dependent protein kinase (CaM kinase) II [K04515; EC 2.7.11.17]
Camk2a (130886462): calcium/calmodulin-dependent protein kinase (CaM kinase) II [K04515; EC 2.7.11.17]
Camk2d (130889692): calcium/calmodulin-dependent protein kinase (CaM kinase) II [K04515; EC 2.7.11.17]
Il1b (130881861): interleukin 1 beta [K04519]
App (130871876): amyloid beta A4 protein [K04520]
Psen2 (130875086): presenilin 2 [K04522; EC 3.4.23.-]
Snca (130878607): alpha-synuclein [K04528]
Htt (130876096): huntingtin [K04533]
Ube2l3 (130871809): ubiquitin-conjugating enzyme E2 L3 [K04552; EC 2.3.2.23]
Ube2j2 (130883647): ubiquitin-conjugating enzyme E2 J2 [K04554; EC 2.3.2.23]
Prkn (130870371): parkin [K04556; EC 2.3.2.31]
Septin5 (130870982): septin 5 [K04557]
Sncaip (130887035): synphilin-1 [K04558]
Stx1a (130871060): syntaxin 1A [K04560]
130878234: superoxide dismutase [Cu-Zn] [K04565; EC 1.15.1.1]
Ccs (130880800): copper chaperone for superoxide dismutase [K04569]
Bcl2l1 (130881882): Bcl-2-like 1 (apoptosis regulator Bcl-X) [K04570]
Nefl (130884921): neurofilament light polypeptide [K04572]
Nefm (130885051): neurofilament medium polypeptide (neurofilament 3) [K04573]
Nefh (130876524): neurofilament heavy polypeptide [K04574]
Als2 (130867115): amyotrophic lateral sclerosis 2 protein [K04575]
Grm5 (130865271): metabotropic glutamate receptor 5 [K04604]
130879335: guanine nucleotide-binding protein G(q) subunit alpha [K04634]
Bid (130879000): BH3 interacting domain death agonist [K04726]
Rela (130880360): transcription factor p65 [K04735]
Chrna7 (130865514): nicotinic acetylcholine receptor alpha-7 [K04809]
Cacna1b (130864501): voltage-dependent calcium channel N type alpha-1B [K04849]
Cacna1c (130876870): voltage-dependent calcium channel L type alpha-1C [K04850]
Cacna1d (130875164): voltage-dependent calcium channel L type alpha-1D [K04851]
Cacna1f (130868045): voltage-dependent calcium channel L type alpha-1F [K04853]
Cacna1s (130874212): voltage-dependent calcium channel L type alpha-1S [K04857]
Itpr1 (130869356): inositol 1,4,5-triphosphate receptor type 1 [K04958]
Itpr2 (130888731): inositol 1,4,5-triphosphate receptor type 2 [K04959]
Ryr1 (130869337): ryanodine receptor 1 [K04961]
Ryr2 (130885951): ryanodine receptor 2 [K04962]
Ryr3 (130881122): ryanodine receptor 3 [K04963]
Slc6a3 (130887363): solute carrier family 6 (neurotransmitter transporter, dopamine) member 3 [K05036]
Tnfrsf1b (130883687): tumor necrosis factor receptor superfamily member 1B [K05141]
Gria1 (130877133): glutamate receptor 1 [K05197]
Gria2 (130866022): glutamate receptor 2 [K05198]
Gria3 (130868241): glutamate receptor 3 [K05199]
Gria4 (130873234): glutamate receptor 4 [K05200]
Grin1 (130864812): glutamate receptor ionotropic, NMDA 1 [K05208]
Grin2a (130876900): glutamate receptor ionotropic, NMDA 2A [K05209]
Grin2c (130876809): glutamate receptor ionotropic, NMDA 2C [K05211]
Grin2d (130868909): glutamate receptor ionotropic, NMDA 2D [K05212]
Il6 (130887863): interleukin 6 [K05405]
Tbk1 (130866445): TANK-binding kinase 1 [K05410; EC 2.7.11.10]
Csf1 (130890027): macrophage colony-stimulating factor 1 [K05453]
Uchl1 (130876245): ubiquitin carboxyl-terminal hydrolase L1 [K05611; EC 3.4.19.12]
Prnp (130881992): prion protein [K05634]
Park7 (130884283): protein DJ-1 [K05687; EC 3.5.1.124]
Pink1 (130883447): PTEN induced putative kinase 1 [K05688; EC 2.7.11.1]
Atp2a2 (130870717): P-type Ca2+ transporter type 2A [K05853; EC 7.2.2.10]
Atp2a3 (130877297): P-type Ca2+ transporter type 2A [K05853; EC 7.2.2.10]
Atp2a1 (130879162): P-type Ca2+ transporter type 2A [K05853; EC 7.2.2.10]
Plcb3 (130879697): phosphatidylinositol phospholipase C, beta [K05858; EC 3.1.4.11]
Plcb4 (130881153): phosphatidylinositol phospholipase C, beta [K05858; EC 3.1.4.11]
Plcb1 (130881178): phosphatidylinositol phospholipase C, beta [K05858; EC 3.1.4.11]
Plcb2 (130881701): phosphatidylinositol phospholipase C, beta [K05858; EC 3.1.4.11]
Vdac1 (130878241): voltage-dependent anion channel protein 1 [K05862]
130876349: ADP/ATP translocase 2-like [K05863]
Ppid (130865957): peptidyl-prolyl isomerase D [K05864; EC 5.2.1.8]
Mfn2 (130883665): mitofusin 2 [K06030; EC 3.6.5.-]
Ppp3r1 (130875918): serine/threonine-protein phosphatase 2B regulatory subunit [K06268]
Ppp3r2 (130888193): serine/threonine-protein phosphatase 2B regulatory subunit [K06268]
Adrm1 (130880936): 26S proteasome regulatory subunit N13 [K06691]
Mtor (130883329): serine/threonine-protein kinase mTOR [K07203; EC 2.7.11.1]
130886734: tubulin alpha-3 chain-like [K07374]
Tuba1a (130888548): tubulin alpha-1A chain [K07374]
Tubb3 (130863318): tubulin beta [K07375]
Tubb4b (130864466): tubulin beta [K07375]
130869618: tubulin beta [K07375]
Tubb4a (130875510): tubulin beta [K07375]
Tubb1 (130881374): tubulin beta [K07375]
Tubb2a (130885493): tubulin beta [K07375]
130885652: tubulin beta [K07375]
Tubb6 (130886487): tubulin beta [K07375]
Tubb (130890563): tubulin beta [K07375]
Prph (130888741): peripherin [K07607]
Kras (130872316): GTPase KRas [K07827]
Nras (130889791): GTPase NRas [K07828]
130873061: Ras-related protein Rab-1A [K07874]
Rab1a (130875464): Ras-related protein Rab-1A [K07874]
Rab5a (130862088): Ras-related protein Rab-5A [K07887]
130875798: Ras-related protein Rab-5A [K07887]
Rab8a (130862749): Ras-related protein Rab-8A [K07901]
Nox1 (130867400): NADPH oxidase 1 [K08008]
Ulk2 (130877246): serine/threonine-protein kinase ULK2 [K08269; EC 2.7.11.1]
Atg13 (130881255): autophagy-related protein 13 [K08331]
Pik3r4 (130872425): phosphoinositide-3-kinase, regulatory subunit 4 [K08333; EC 2.7.11.1]
Becn1 (130878518): beclin [K08334]
Htra2 (130879185): HtrA serine peptidase 2 [K08669; EC 3.4.21.108]
Hsd17b10 (130867574): 3-hydroxyacyl-CoA dehydrogenase / 3-hydroxy-2-methylbutyryl-CoA dehydrogenase [K08683; EC 1.1.1.35, 1.1.1.178]
130879326: cytochrome c-like [K08738]
Ubc (130871616): ubiquitin B/C [K08770]
130872891: ubiquitin B/C [K08770]
Ubb (130877763): ubiquitin B/C [K08770]
Lrrk2 (130888482): leucine-rich repeat kinase 2 [K08844; EC 2.7.11.1]
Araf (130867974): A-Raf proto-oncogene serine/threonine-protein kinase [K08845; EC 2.7.11.1]
Ern1 (130877914): serine/threonine-protein kinase/endoribonuclease IRE1 [K08852; EC 2.7.11.1, 3.1.26.-]
Eif2ak3 (130879432): eukaryotic translation initiation factor 2-alpha kinase 3 [K08860; EC 2.7.11.1]
Csnk1a1 (130886454): casein kinase 1, alpha [K08957; EC 2.7.11.1]
Xbp1 (130876622): X box-binding protein 1 [K09027]
Atf6 (130874368): cyclic AMP-dependent transcription factor ATF-6 alpha [K09054]
Hspa5 (130864438): endoplasmic reticulum chaperone BiP [K09490; EC 5.6.1.10]
Ppif (130874696): peptidyl-prolyl isomerase F (cyclophilin D) [K09565; EC 5.2.1.8]
Kif5c (130864394): kinesin family member 5 (plus-end-directed kinesin ATPase) [K10396; EC 5.6.1.3]
Kif5a (130866311): kinesin family member 5 (plus-end-directed kinesin ATPase) [K10396; EC 5.6.1.3]
Kif5b (130885482): kinesin family member 5 (plus-end-directed kinesin ATPase) [K10396; EC 5.6.1.3]
Klc3 (130869986): kinesin light chain [K10407]
Klc2 (130879330): kinesin light chain [K10407]
Klc1 (130882381): kinesin light chain [K10407]
Klc4 (130890528): kinesin light chain [K10407]
Dnah7 (130866816): dynein axonemal heavy chain [K10408]
Dnah10 (130871811): dynein axonemal heavy chain [K10408]
Dnah6 (130873866): dynein axonemal heavy chain [K10408]
Dnah1 (130874361): dynein axonemal heavy chain [K10408]
Dnah14 (130874499): dynein axonemal heavy chain [K10408]
Dnah12 (130874663): dynein axonemal heavy chain [K10408]
Dnah9 (130876849): dynein axonemal heavy chain [K10408]
Dnah17 (130877128): dynein axonemal heavy chain [K10408]
Dnah2 (130877262): dynein axonemal heavy chain [K10408]
Dnah3 (130879307): dynein axonemal heavy chain [K10408]
Dnah11 (130882583): dynein axonemal heavy chain [K10408]
Dnah5 (130887246): dynein axonemal heavy chain [K10408]
Dnah8 (130890541): dynein axonemal heavy chain [K10408]
Dnai1 (130888050): dynein axonemal intermediate chain 1 [K10409]
Dnal1 (130882476): dynein axonemal light chain 1 [K10411]
Dnal4 (130888701): dynein axonemal light chain 4 [K10412]
Dctn2 (130866228): dynactin subunit 2 [K10424]
130867071: dynactin subunit 2-like [K10424]
Dctn3 (130887881): dynactin 3 [K10425]
Dctn4 (130886677): dynactin 4 [K10426]
Dctn5 (130879648): dynactin 5 [K10427]
Dctn6 (130862786): dynactin 6 [K10428]
Map1lc3b (130863797): microtubule-associated protein 1 light chain [K10435]
130872733: microtubule-associated protein 1 light chain [K10435]
130879334: microtubule-associated protein 1 light chain [K10435]
Map1lc3a (130881844): microtubule-associated protein 1 light chain [K10435]
Ube2g1 (130877868): ubiquitin-conjugating enzyme E2 G1 [K10575; EC 2.3.2.23]
Ube2j1 (130887884): ubiquitin-conjugating enzyme E2 J1 [K10578; EC 2.3.2.23]
Vapb (130881150): vesicle-associated membrane protein-associated protein B [K10707]
Sem1 (130878552): 26 proteasome complex subunit DSS1 [K10881]
Dnai2 (130878163): dynein axonemal intermediate chain 2 [K11143]
Ndufb11 (130867947): NADH dehydrogenase (ubiquinone) 1 beta subcomplex subunit 11 [K11351]
Ndufa12 (130866525): NADH dehydrogenase (ubiquinone) 1 alpha subcomplex subunit 12 [K11352]
Ndufa13 (130862790): NADH dehydrogenase (ubiquinone) 1 alpha subcomplex subunit 13 [K11353]
Tomm40 (130870345): mitochondrial import receptor subunit TOM40 [K11518]
Tomm40l (130874898): mitochondrial import receptor subunit TOM40 [K11518]
Derl1 (130888777): Derlin-1 [K11519]
Cdk5r1 (130878777): cyclin-dependent kinase 5 activator 1 [K11716]
Dlg4 (130876987): discs large protein 4 [K11828]
Atxn3 (130882215): ataxin-3 [K11863; EC 3.4.22.-]
Ptgs2 (130875034): prostaglandin-endoperoxide synthase 2 [K11987; EC 1.14.99.1]
Tank (130864938): TRAF family member-associated NF-kappa-B activator [K12650]
130877955: RNA-binding protein FUS [K13098]
Fus (130879465): RNA-binding protein FUS [K13098]
Nos1 (130871059): nitric-oxide synthase, brain [K13240; EC 1.14.13.39]
Nos2 (130877232): nitric-oxide synthase, inducible [K13241; EC 1.14.13.39]
Vcp (130887903): transitional endoplasmic reticulum ATPase [K13525]
Bak1 (130862445): Bcl-2 homologous antagonist/killer [K14021]
Sqstm1 (130877901): sequestosome 1 [K14381]
Vdac2 (130884660): voltage-dependent anion channel protein 2 [K15040]
Vdac3 (130862787): voltage-dependent anion channel protein 3 [K15041]
Pdyn (130881549): proenkephalin B (prodynorphin) [K15840]
Actr1b (130861912): centractin [K16575]
Actr1a (130879197): centractin [K16575]
Actr10 (130882696): actin-related protein 10 [K16576]
Rb1cc1 (130887732): RB1-inducible coiled-coil protein 1 [K17589]
Zfyve1 (130882933): zinc finger FYVE domain-containing protein 1 [K17603]
Atg14 (130885216): beclin 1-associated autophagy-related key regulator [K17889]
Atg2a (130879542): autophagy-related protein 2 [K17906]
Atg2b (130882334): autophagy-related protein 2 [K17906]
Wipi2 (130871501): autophagy-related protein 18 [K17908]
Wipi1 (130876827): autophagy-related protein 18 [K17908]
130883416: autophagy-related protein 18 [K17908]
Spg11 (130881047): spatacsin [K19026]
Prkcb (130879156): classical protein kinase C beta type [K19662; EC 2.7.11.13]
Prkcg (130869888): classical protein kinase C gamma type [K19663; EC 2.7.11.13]
Ager (130862207): receptor for advanced glycosylation end products [K19722]
Atg101 (130889125): autophagy-related protein 101 [K19730]
Optn (130885864): optineurin [K19946]
Sigmar1 (130887868): sigma non-opioid intracellular receptor [K20719]
Mcu (130862366): calcium uniporter protein, mitochondrial [K20858]
Nrbf2 (130862102): nuclear receptor-binding factor 2 [K21246]
Mfn1 (130865871): mitofusin 1 [K21356; EC 3.6.5.-]
Ulk1 (130871075): serine/threonine-protein kinase ULK1 [K21357; EC 2.7.11.1]
Cybb (130868159): NADPH oxidase 2 [K21421; EC 1.-.-.-]
Nox4 (130865183): NADPH oxidase 4 [K21423; EC 1.6.3.-]
Fig4 (130869395): phosphatidylinositol 3,5-bisphosphate 5-phosphatase [K22913; EC 3.1.3.-]
Tardbp (130883391): TAR DNA-binding protein 43 [K23600]
C9orf72 (130888094): guanine nucleotide exchange protein C9orf72 [K23609]
Wdr41 (130887476): WD repeat-containing protein 41 [K23610]
Smcr8 (130876939): guanine nucleotide exchange protein SMCR8 [K23611]
Atxn1l (130863620): ataxin-1 [K23616]
Atxn1 (130885438): ataxin-1 [K23616]
Atxn2 (130871042): ataxin-2 [K23625]
Atxn2l (130879149): ataxin-2 [K23625]
Sptbn2 (130879137): spectrin beta, non-erythrocytic 2 [K23932]
